Organism: Rhodosalinus halophilus. Proteins placed by automatic annotation (unreviewed entries).

Sub-pathway: adenosylcobalamin from cob(II)yrinate a,c-diamide
Step 2 of 7: corrinoid adenosyltransferase (EC 2.5.1.17). Genes: DRV85_08600 (A0A365U9U2)
  2 cob(II)alamin + reduced [electron-transfer flavoprotein] + 2 ATP = 2 adenosylcob(III)alamin + 2 triphosphate + oxidized [electron-transfer flavoprotein] + 3 H(+) [RHEA:28671]
  2 cob(II)yrinate a,c diamide + reduced [electron-transfer flavoprotein] + 2 ATP = 2 adenosylcob(III)yrinate a,c-diamide + 2 triphosphate + oxidized [electron-transfer flavoprotein] + 3 H(+) [RHEA:11528]
Step 7 of 7: adenosylcobinamide-GDP ribazoletransferase (EC 2.7.8.26). Genes: cobS (DRV85_14725, A0A365U6N0)
  alpha-ribazole 5'-phosphate + adenosylcob(III)inamide-GDP = adenosylcob(III)alamin 5'-phosphate + GMP + H(+) [RHEA:23560]
  alpha-ribazole + adenosylcob(III)inamide-GDP = adenosylcob(III)alamin + GMP + H(+) [RHEA:16049]

Pathway: adenosylcobalamin biosynthesis (cofactor biosynthesis) in Rhodosalinus halophilus.
